# RNA processing > pre-mRNA splicing > spliceosome-associated non-snRNP MOS4-associated complex (MAC)

Organism: Marchantia polymorpha
Source: MapMan bin assignment (PLAZA 5.0)

RNA processing > pre-mRNA splicing > spliceosome-associated non-snRNP MOS4-associated complex (MAC) > core components (5):
Mapoly0157s0021, Mapoly0014s0195, Mapoly0157s0022, Mapoly0016s0006, Mapoly0110s0002

RNA processing > pre-mRNA splicing > spliceosome-associated non-snRNP MOS4-associated complex (MAC) > associated components (11):
Mapoly0001s0085 Mapoly0001s0351 Mapoly0011s0013 Mapoly0026s0083 Mapoly0027s0115 Mapoly0060s0046 Mapoly0062s0011 Mapoly0103s0034 Mapoly0119s0057 Mapoly0133s0002 Mapoly0170s0020

RNA processing > pre-mRNA splicing > spliceosome-associated non-snRNP MOS4-associated complex (MAC) > recruitment to spliceosome (1):
Mapoly0116s0029

Identifier: 16.2.5
Parent bin: RNA processing > pre-mRNA splicing
Child terms with annotated genes: RNA processing > pre-mRNA splicing > spliceosome-associated non-snRNP MOS4-associated complex (MAC) > core components (5); RNA processing > pre-mRNA splicing > spliceosome-associated non-snRNP MOS4-associated complex (MAC) > associated components (11); RNA processing > pre-mRNA splicing > spliceosome-associated non-snRNP MOS4-associated complex (MAC) > recruitment to spliceosome (1)
